Organism: Ricinus communis
Source: CastorbeanCyc enzyme list, placed on PMN pathways by enzyme name (computationally predicted pathway/genome database)

Reaction steps:
1. 2 H2O + UTP => 2 H+ + 2 phosphate + UMP (EC 3.6.1.5)
   no enzyme is linked to this step in the database
   follows step 5
2. UDP + H2O => phosphate + UMP + H+ (EC 3.6.1.6)
   no enzyme is linked to this step in the database
   follows step 3
3. ATP + UMP => ADP + UDP (EC 2.7.4.22, 2.7.4.14)
   enzyme: UMP kinase, encoded by 28077.T000004, 30074.T000015, 30136.T000016, 30147.T000470, 29709.T000049, 29815.T000016
   follows step 1
4. H2O + UTP => H+ + phosphate + UDP (EC 3.6.1.15)
   no enzyme is linked to this step in the database
   follows step 5
5. ATP + UDP => ADP + UTP (EC 2.7.4.6)
   no enzyme is linked to this step in the database
   follows step 3
6. ATP + UTP + L-glutamine + H2O => 2 H+ + ADP + phosphate + CTP + L-glutamate (EC 6.3.4.2)
   enzyme: CTP synthetase, encoded by 30076.T000252, 30160.T000008, 30162.T000002
7. H2O + CTP => H+ + phosphate + CDP (EC 3.6.1.15)
   no enzyme is linked to this step in the database
8. ADP + CTP => ATP + CDP (EC 2.7.4.6)
   no enzyme is linked to this step in the database
   follows step 6
9. CDP + H2O => phosphate + CMP + H+ (EC 3.6.1.6)
   no enzyme is linked to this step in the database
   follows step 7, 11
10. 2 H2O + CTP => 2 H+ + 2 phosphate + CMP (EC 3.6.1.5)
   no enzyme is linked to this step in the database
   follows step 6
11. ATP + CMP <=> ADP + CDP (EC 2.7.4.14, 2.7.4.25)
   enzyme: CMP kinase, encoded by 30074.T000015, 30147.T000470, 29709.T000049
   follows step 9

Genes (9): 28077.T000004, 30074.T000015, 30136.T000016, 30147.T000470, 29709.T000049, 29815.T000016, 30076.T000252, 30160.T000008, 30162.T000002

This is the pathway pyrimidine ribonucleotides interconversion

Identifier: PWY-5687
Synonyms: pyrimidine biosynthesis
Pathway class: Pyrimidine Nucleotide Biosynthesis
Linked pathways: UMP -> UMP biosynthesis I

Summary (from the reference record of this pathway):
General Background Pyrimidine and purine nucleotides represent fundamental compounds central to both primary metabolism and many aspects of secondary plant metabolism. Involved in many cellular processes, pyrimidines are considered of vital importance for growth, development and reproduction [PMID 16669783, 9576794]. The de novo biosynthesis of pyrimidine ribonucleotides gives rise to uridine-5'-phosphate (UMP) from which all other pyrimidines within the cell are derived. Further phosphotransfer and nucleotide modification reactions (illustrated in this pathway) convert the monophosphate to diphosphate and triphosphate nucleotides. UDP is of special importance as it serves as a glycosyl carrier in a plethora of reactions involved in many primary and secondary metabolism pathways. About This Pathway The pyrimidine nucleotide metabolism enclosing phosphotransfer and nucleotide modification routes appears to connect to a network of interacting metabolic pathways involved in growth and development which is not well understood [PMID 15561724]. The first enzyme of the pathway, uridylate kinase, catalyzes the phosphorylation of UMP to form UDP. The enzyme from plants catalyzes both the formation of UDP and CDP from their corresponding monophosphates, and was thus named UMP/CMP kinase [PMID 15604701]. The conserved glycine-rich sequence GGPG(S/A)GK, a hallmark for all eukaryotic monophosphokinases [PMID 17143579], has been found of significant importance for ATP binding and enzyme catalysis [PMID 1303803]. The next enzyme in the pathway, nucleoside diphosphate kinase (NDK), catalyzes a reaction in which the terminal phosphate of a nucleoside-triphosphate is transferred to a nucleoside-diphosphate - in this case, the transfer of a phosphate from ATP to UDP, forming UTP. The enzyme has a broad substrate specificity, and is involved in the biosynthesis of several nucleoside-triphosphates, including formation of CTP from CDP. In Arabidopsis thaliana the enzyme is encoded by a small gene family and has been demonstrated to mediate polar auxin transport in plants [PMID 15927941] and interact with other proteins conferring stress tolerance [PMID 12506203]. Interconversion between thymidine and cytidine nucleosides is made possible by the glutamine (or ammonia)-dependnet enzyme CTP synthetase.
